Sulfur metabolism in Bacillus infantis NRRL B 14911
Subsystem of AGORA2 Bacillus infantis NRRL B 14911, a genome-scale metabolic model of Bacillus infantis NRRL B 14911, version 2.01. It holds 4 reactions and 13 genes.

reaction | equation | compartment | EC | gene rule | PMID
Thiosulfate thiol sulfurtransferase | 2 Reduced glutathione + thiosulfate(2-) <=> Oxidized glutathione + Hydrogen sulfide + Sulfite | cytosol | - | g.210869.CDS.4861 or g.210869.CDS.3756 or g.210869.CDS.3537 | -
Sulfite reductase (ferredoxin) | 3 Oxidized ferredoxin + 3 H2O + Hydrogen sulfide <=> 3 Reduced ferredoxin + 2 H+ + Sulfite | cytosol | 1.8.7.1 | g.210869.CDS.2508 | -
AMP,sulfite:thioredoxin-disulfide oxidoreductase(adenosine-5-phosphosulfate-forming) | H2O + Phosphoadenosine phosphosulfate + Reduced thioredoxin => AMP + 2 H+ + phosphate + Sulfite + Oxidized thioredoxin | cytosol | 1.8.4.10 | g.210869.CDS.2811 and g.210869.CDS.2811 | -
Thioredoxin reductase (EC 1.8.1.9) | H+ + NADPH + Oxidized thioredoxin <=> NADP+ + Reduced thioredoxin | cytosol | 1.8.1.9 | g.210869.CDS.4800 or g.210869.CDS.4710 or g.210869.CDS.70 or g.210869.CDS.900 or g.210869.CDS.4795 or g.210869.CDS.514 or g.210869.CDS.2493 or g.210869.CDS.3840 | -

Genes: g.210869.CDS.2508, g.210869.CDS.2811, g.210869.CDS.4800, g.210869.CDS.4710, g.210869.CDS.70, g.210869.CDS.900, g.210869.CDS.4795, g.210869.CDS.514, g.210869.CDS.2493, g.210869.CDS.3840, g.210869.CDS.4861, g.210869.CDS.3756, g.210869.CDS.3537